L-asparagine biosynthesis in Zosterops hypoxanthus

Class: Amino-acid biosynthesis. Proteins placed by automatic annotation (unreviewed entries).

Sub-pathway: L-asparagine from L-aspartate (L-Gln route)
Step 1 of 1: asparagine synthase (glutamine-hydrolyzing) (EC 6.3.5.4). Genes: Asns (ZOSHYP_R10692, A0A7L2K8T4)
  L-aspartate + L-glutamine + ATP + H2O = L-asparagine + L-glutamate + AMP + diphosphate + H(+) [RHEA:12228]
